Organism: Citrus clementina
Source: MapMan bin assignment (PLAZA 5.0)

Genes assigned to this bin (1):
- LOC18049154 (protein PLASTID TRANSCRIPTIONALLY ACTIVE 10)

MapMan bin: RNA biosynthesis > organelle machinery > RNA polymerase activities > plastid-encoded RNA polymerase (PEP) complex > essential co-factor components > component PAP3/TAC10
Identifier: 15.6.1.2.2.3
Parent bin: RNA biosynthesis > organelle machinery > RNA polymerase activities > plastid-encoded RNA polymerase (PEP) complex > essential co-factor components
